Cell cycle organisation > DNA replication > elongation > single-stranded-DNA binding RPA complex
Chara braunii, MapMan bin assignment (PLAZA 5.0)

Identifier: 13.2.3.5
Parent bin: Cell cycle organisation > DNA replication > elongation
Child terms with annotated genes: Cell cycle organisation > DNA replication > elongation > single-stranded-DNA binding RPA complex > component RPA1 (2); Cell cycle organisation > DNA replication > elongation > single-stranded-DNA binding RPA complex > component RPA2 (1); Cell cycle organisation > DNA replication > elongation > single-stranded-DNA binding RPA complex > component RPA3 (1)

Cell cycle organisation > DNA replication > elongation > single-stranded-DNA binding RPA complex > component RPA1 (2):
CBR_g23266, CBR_g36292

Cell cycle organisation > DNA replication > elongation > single-stranded-DNA binding RPA complex > component RPA2 (1):
CBR_g17098

Cell cycle organisation > DNA replication > elongation > single-stranded-DNA binding RPA complex > component RPA3 (1):
CBR_g41290
